Organism: Pseudomonas syringae pv. syringae B728a, genome GCF_000012245.1 (Gammaproteobacteria); 18 of 23 orthologous groups of one pathway present.

- AroG1, 3-deoxy-D-arabino-heptulosonate 7-phosphate (DAHP) synthase (COG0722; EC 2.5.1.54): PSYR_RS10785 (WP_003406774.1, 358 aa), PSYR_RS15045 (WP_011268074.1, 360 aa)
  D-erythrose 4-phosphate + phosphoenolpyruvate + H2O = 7-phospho-2-dehydro-3-deoxy-D-arabino-heptonate + phosphate
- AroG2, 3-deoxy-D-arabino-heptulosonate 7-phosphate (DAHP) synthase (COG3200; EC 2.5.1.54): PSYR_RS18725 (WP_011268550.1, 448 aa)
  D-erythrose 4-phosphate + phosphoenolpyruvate + H2O = 7-phospho-2-dehydro-3-deoxy-D-arabino-heptonate + phosphate
- AroB, 3-dehydroquinate synthetase (COG0337; EC 4.2.3.4): PSYR_RS02125 (WP_003403032.1, 367 aa)
  7-phospho-2-dehydro-3-deoxy-D-arabino-heptonate = 3-dehydroquinate + phosphate
- AroQ, 3-dehydroquinate dehydratase (COG0757; EC 4.2.1.10): PSYR_RS22800 (WP_002555369.1, 150 aa)
  3-dehydroquinate = 3-dehydroshikimate + H2O
- AroE, Shikimate 5-dehydrogenase (COG0169; EC 1.1.1.25): PSYR_RS00135 (WP_011266136.1, 274 aa), PSYR_RS11095 (WP_011267452.1, 284 aa), PSYR_RS12540 (WP_003369293.1, 271 aa)
  shikimate + NADP(+) = 3-dehydroshikimate + NADPH + H(+)
- AroK, Shikimate kinase (COG0703; EC 2.7.1.71): PSYR_RS02120 (WP_011266378.1, 172 aa)
  shikimate + ATP = 3-phosphoshikimate + ADP + H(+)
- AroA, 5-enolpyruvylshikimate-3-phosphate synthase (COG0128; EC 2.5.1.19): PSYR_RS04605 (WP_011266693.1, 418 aa), PSYR_RS18835 (WP_011268562.1, 534 aa)
  3-phosphoshikimate + phosphoenolpyruvate = 5-O-(1-carboxyvinyl)-3-phosphoshikimate + phosphate
- AroC, Chorismate synthase (COG0082; EC 4.2.3.5): PSYR_RS09645 (WP_003405788.1, 363 aa)
  5-O-(1-carboxyvinyl)-3-phosphoshikimate = chorismate + phosphate
- PheA, Chorismate mutase (COG1605; EC 5.4.99.5): PSYR_RS18840 (WP_003404232.1, 364 aa), PSYR_RS25015 (WP_003405228.1, 185 aa)
  chorismate = prephenate
- PheA2, Prephenate dehydratase (COG0077; EC 4.2.1.51): PSYR_RS18840 (WP_003404232.1, 364 aa)
  prephenate + H(+) = 3-phenylpyruvate + CO2 + H2O
- TyrA, Prephenate dehydrogenase (COG0287; EC 1.3.1.12): PSYR_RS18835 (WP_011268562.1, 534 aa)
  prephenate + NAD(+) = 3-(4-hydroxyphenyl)pyruvate + CO2 + NADH
- TrpE, Anthranilate/para-aminobenzoate synthases component I (COG0147): PSYR_RS10820 (WP_011267422.1, 447 aa), PSYR_RS23915 (WP_003402019.1, 493 aa)
- PabA, Anthranilate/para-aminobenzoate synthase component II (glutamine amidotransferase) (COG0512): PSYR_RS23750 (WP_004415847.1, 199 aa)
- TrpD, Anthranilate phosphoribosyltransferase glycosyltransferase domain (COG0547; EC 2.4.2.18): PSYR_RS16405 (WP_011268266.1, 333 aa), PSYR_RS23745 (WP_110765503.1, 349 aa)
  N-(5-phospho-beta-D-ribosyl)anthranilate + diphosphate = 5-phospho-alpha-D-ribose 1-diphosphate + anthranilate
- TrpF, Phosphoribosylanthranilate isomerase (COG0135; EC 5.3.1.24): PSYR_RS08655 (WP_004408280.1, 206 aa)
  N-(5-phospho-beta-D-ribosyl)anthranilate = 1-(2-carboxyphenylamino)-1-deoxy-D-ribulose 5-phosphate
- TrpC, Indole-3-glycerol phosphate synthase (COG0134; EC 4.1.1.48): PSYR_RS03925 (WP_003423144.1, 266 aa), PSYR_RS23740 (WP_011269105.1, 278 aa)
  1-(2-carboxyphenylamino)-1-deoxy-D-ribulose 5-phosphate + H(+) = (1S,2R)-1-C-(indol-3-yl)glycerol 3-phosphate + CO2 + H2O
- TrpA, Tryptophan synthase alpha chain (COG0159; EC 4.2.1.20): PSYR_RS00175 (WP_003318459.1, 269 aa)
  (1S,2R)-1-C-(indol-3-yl)glycerol 3-phosphate + L-serine = D-glyceraldehyde 3-phosphate + L-tryptophan + H2O
- TrpB, Tryptophan synthase beta chain (COG0133; EC 4.2.1.20): PSYR_RS00180 (WP_003401519.1, 409 aa)
  (1S,2R)-1-C-(indol-3-yl)glycerol 3-phosphate + L-serine = D-glyceraldehyde 3-phosphate + L-tryptophan + H2O
Not found in this genome: AroGA (COG2876), AroD (COG0710), AroK2 (COG1685), AroH (COG4401), TrpB2 (COG1350)

Pathway or system: Aromatic amino acid biosynthesis.
